Pathway: Vasopressin-regulated water reabsorption - Sarcophilus harrisii (Tasmanian devil)
KEGG pathway shr04962
Organism: Sarcophilus harrisii (Tasmanian devil) (Eukaryotes > Animals > Mammals > other Metatheria)
The steps and any description are KEGG's general ones. This genome's genes are matched to them by orthology.
Class: Organismal Systems > Excretory system

In the kidney, the antidiuretic hormone vasopressin (AVP) is a critical regulator of water homeostasis by controlling the water movement from lumen to the interstitium for water reabsorption and adjusting the urinary water excretion. In normal physiology, AVP is secreted into the circulation by the posterior pituitary gland, in response to an increase in serum osmolality or a decrease in effective circulating volume. When reaching the kidney, AVP binds to V2 receptors on the basolateral surface of the collecting duct epithelium, triggering a G-protein-linked signaling cascade, which leads to water channel aquaporin-2 (AQP2) vesicle insertion into the apical plasma membrane. This results in higher water permeability in the collecting duct and, driven by an osmotic gradient, pro-urinary water then passes the membrane through AQP2 and leaves the cell on the basolateral side via AQP3 and AQP4 water channels, which are constitutively expressed on the basolateral side of these cells. When isotonicity is restored, reduced blood AVP levels results in AQP2 internalization, leaving the apical membrane watertight again.

## Interactions and regulation (reference wiring, genes placed by orthology)
- Key: -> activation, -| inhibition, => induced expression, =| repressed expression, --- binding, -+- dissociation, ..> indirect effect, -/- lost interaction, ... state change.
- VAMP2 --- STX4
- AVPR2 -> GNAS
- GNAS -> ADCY6/ADCY3/ADCY9
- ADCY6/ADCY3/ADCY9 -> 3',5'-Cyclic AMP
- 3',5'-Cyclic AMP -> PRKACA group (PRKACA, PRKACB, 100913731 [PKA], 100929360 [PKA])
- PRKACA group -> ARHGDIA/ARHGDIG/ARHGDIB; CREB1 group (CREB1, CREB3L1, CREB3, CREB3L3, CREB3L4, CREB3L2, CREB5)
- PRKACA group -> AQP2 (phosphorylation)
- CREB1 group => AQP2

## Genes
- AVPR2 (100922593): vasopressin V2 receptor isoform X1 [K04228]
- GNAS (100930666): guanine nucleotide-binding protein G(s) subunit alpha [K04632]
- ADCY6 (100932634): adenylate cyclase type 6 isoform X1 [K08046; EC 4.6.1.1]
- ADCY3 (100925657): adenylate cyclase type 3 [K08043; EC 4.6.1.1]
- ADCY9 (100926025): adenylate cyclase type 9 isoform X2 [K08049; EC 4.6.1.1]
- 100913731: cAMP-dependent protein kinase catalytic subunit alpha-like [K04345; EC 2.7.11.11]
- PRKACA (100915481): cAMP-dependent protein kinase catalytic subunit alpha [K04345; EC 2.7.11.11]
- 100929360: cAMP-dependent protein kinase catalytic subunit alpha [K04345; EC 2.7.11.11]
- PRKACB (100934183): cAMP-dependent protein kinase catalytic subunit beta isoform X2 [K04345; EC 2.7.11.11]
- ARHGDIA (100920995): rho GDP-dissociation inhibitor 1 [K12462]
- ARHGDIG (100922282): rho GDP-dissociation inhibitor 3 isoform X2 [K12462]
- ARHGDIB (100925804): rho GDP-dissociation inhibitor 2 isoform X2 [K12462]
- CREB1 (100913327): cyclic AMP-responsive element-binding protein 1 isoform X1 [K05870]
- CREB3L1 (100913890): cyclic AMP-responsive element-binding protein 3-like protein 1 [K09048]
- CREB3 (100916355): cyclic AMP-responsive element-binding protein 3 [K09048]
- CREB3L3 (100917654): cyclic AMP-responsive element-binding protein 3-like protein 3 isoform X1 [K09048]
- CREB3L4 (100923082): cyclic AMP-responsive element-binding protein 3-like protein 4 [K09048]
- CREB3L2 (100926416): cyclic AMP-responsive element-binding protein 3-like protein 2 [K09048]
- CREB5 (100922067): cyclic AMP-responsive element-binding protein 5 isoform X1 [K09047]
- AQP2 (100926847): aquaporin-2 [K09865]
- RAB11A (100920414): ras-related protein Rab-11A [K07904]
- RAB11B (100920617): ras-related protein Rab-11B [K07905]
- DYNC1H1 (100931447): cytoplasmic dynein 1 heavy chain 1 isoform X1 [K10413]
- DYNC2H1 (100915845): cytoplasmic dynein 2 heavy chain 1 isoform X1 [K10414]
- DYNC1I2 (100931475): cytoplasmic dynein 1 intermediate chain 2 isoform X2 [K10415]
- DYNC1LI1 (100915957): cytoplasmic dynein 1 light intermediate chain 1 isoform X2 [K10416]
- DYNC1LI2 (100925661): cytoplasmic dynein 1 light intermediate chain 2 [K10416]
- DYNC2LI1 (100922428): cytoplasmic dynein 2 light intermediate chain 1 [K10417]
- DYNLL2 (100919070): dynein light chain 2, cytoplasmic [K10418]
- 100926477: dynein light chain 1, cytoplasmic [K10418]
- DYNLL1 (116420845): dynein light chain 1, cytoplasmic [K10418]
- DCTN1 (100917792): dynactin subunit 1 isoform X9 [K04648]
- DCTN2 (100934636): dynactin subunit 2 isoform X1 [K10424]
- DCTN4 (100935346): dynactin subunit 4 isoform X2 [K10426]
- DCTN5 (100930245): dynactin subunit 5 isoform X1 [K10427]
- DCTN6 (100923016): dynactin subunit 6 [K10428]
- VAMP2 (100920124): vesicle-associated membrane protein 2 [K13504]
- NSF (100919423): vesicle-fusing ATPase [K06027; EC 3.6.4.6]
- STX4 (100913749): syntaxin-4 isoform X1 [K13502]
- RAB5A (100925458): ras-related protein Rab-5A [K07887]
- RAB5B (100920142): ras-related protein Rab-5B [K07888]
- RAB5C (100922389): ras-related protein Rab-5C [K07889]
- AQP4 (100928687): aquaporin-4 isoform X1 [K09866]
- AQP3 (100928273): aquaporin-3 [K09876]
